volatile esters biosynthesis (during fruit ripening)

Organism: Theobroma cacao
Source: CocoaCyc enzyme list, placed on PMN pathways by enzyme name (computationally predicted pathway/genome database)

Reaction steps:
1. butan-1-ol + acetyl-CoA => butyl acetate + coenzyme A (EC 2.3.1.84; RXN-12362)
   enzyme: butanol acetyltransferase, encoded by Thecc.10G013300, Thecc.08G032600
2. benzyl alcohol + benzoyl-CoA => benzyl benzoate + coenzyme A (EC 2.3.1.196; RXN-6724)
   enzyme: benzoyl-CoA:benzyl alcohol benzoyltransferase, encoded by Thecc.05G228000, Thecc.05G227800, Thecc.05G228100, Thecc.05G228400, Thecc.05G228600, Thecc.05G228800, Thecc.05G227900, Thecc.05G228700, Thecc.05G228500, Thecc.05G227700
3. benzoyl-CoA + butan-1-ol => butyl benzoate + coenzyme A (EC 2.3.1.84; RXN-18667)
   no enzyme is linked to this step in the database
4. propanoyl-CoA + butan-1-ol => butyl propanoate + coenzyme A (EC 2.3.1.84; RXN-18668)
   enzyme: propanoyl-CoA:butanol O-propanoyltransferase, encoded by Thecc.10G013300, Thecc.08G032600
5. acetyl-CoA + propan-1-ol => propyl acetate + coenzyme A (EC 2.3.1.84; RXN-18669)
   enzyme: acetyl-CoA:propanol O-acetyltransferase, encoded by Thecc.10G013300, Thecc.08G032600
6. propanoyl-CoA + ethanol => ethyl propanoate + coenzyme A (EC 2.3.1.84; RXN-18670)
   enzyme: propanoyl-CoA:ethanol O-propanoyltransferase, encoded by Thecc.10G013300, Thecc.08G032600
7. benzoyl-CoA + propan-1-ol => propyl benzoate + coenzyme A (EC 2.3.1.84; RXN-18671)
   no enzyme is linked to this step in the database

Genes (12): Thecc.10G013300, Thecc.08G032600, Thecc.05G228000, Thecc.05G227800, Thecc.05G228100, Thecc.05G228400, Thecc.05G228600, Thecc.05G228800, Thecc.05G227900, Thecc.05G228700, Thecc.05G228500, Thecc.05G227700

Identifier: PWY-6801
Synonyms: ethylene-stimulated fruit ester biosynthesis
Pathway class: Metabolic Clusters; Phenylpropanoid Derivative Biosynthesis
Expected taxonomic range: Viridiplantae
Expected taxonomic range: Viridiplantae
References: PMID 21450321, 9177311, 20189207

Summary (from the reference record of this pathway):
The plant hormone ethylene plays an important role in the fruit ripening stages of climacteric fruits. It triggers the formation of complex sets of flavor and aroma volatiles at specific stages of fruit ripening [PMID 9177311]. In kiwi fruits, volatile esters are formed by the action of acyltransferases belonging to BAHD (benzyl alcohol-acetyl-, anthocyanin-O-hydroxy-cinnamoyl-, anthranilate-N-hydroxycinnamoyl/benzoyl-, deacetyl-vindoline) superfamily. The BAHD proteins use Coenzyme A (CoA)-thioesters as acyl donors, and one sub group of alcohol acyltransferases produce volatile esters that are associated with fruity aroma. The alcohol acylation of ripening specific acyltransferases was molecularly analyzed [PMID 21450321]. The fruit ester profiles of the kiwifruit cultivars reach peak levels at the soft end of their eating firmness stage [PMID 9177311]. Methylsulfanyl alkanoate and benzoate esters are part of the volatile profiles of kiwifruit [PMID 20189207]. ethanol is the major alcohol detected in kiwi cultivars and nearly 50% of volatile esters are ethyl esters. About this pathway The changes of volatile profiles in response to ethylene is well researched, and the above pathway documents the volatile ester formation during specific fruit ripening stages. The substrate preferences of the alcohol acyltransferase (AAT) was analyzed and found to be variable in the AAT transcripts of kiwifruit. AT16 possessed benzoyl-CoA:alcohol O-acyltransferase activity and AT9 has an acetyl-CoA:alcohol O-acyltransferase activity. Although ethanol is the main alcohol in ripe kiwifruit, AT16 and AT9 were more reactive with n-butanol as compared to ethanol [PMID 21450321].
